Vitamin B6 metabolism - Mycolicibacterium crocinum
KEGG pathway mcro00750
Organism: Mycolicibacterium crocinum (Prokaryotes > Bacteria > Actinomycetota > Mycolicibacterium)
Projected from a reference pathway through KEGG orthologs, so not all of it need apply to this organism.
Class: Metabolism > Metabolism of cofactors and vitamins

Reactions:
2-Oxo-3-hydroxy-4-phosphobutanoate <=> O-Phospho-4-hydroxy-L-threonine. O-Phospho-4-hydroxy-L-threonine + 2-Oxoglutarate <=> 2-Oxo-3-hydroxy-4-phosphobutanoate + L-Glutamate (R05085, EC 2.6.1.52). Catalysed by phosphoserine aminotransferase: serC (MI149_24740).
Pyridoxine phosphate => Pyridoxal phosphate. Pyridoxine phosphate + Oxygen <=> Hydrogen peroxide + Pyridoxal phosphate (R00278, EC 1.4.3.5). Catalysed by pyridoxamine 5'-phosphate oxidase: pdxH (MI149_24705).
D-Ribose 5-phosphate + D-Glyceraldehyde 3-phosphate + L-Glutamine => Pyridoxal phosphate. D-Ribose 5-phosphate + D-Glyceraldehyde 3-phosphate + L-Glutamine <=> Pyridoxal phosphate + L-Glutamate + 3 H2O + Orthophosphate (R10089, EC 4.3.3.6). Catalysed by pyridoxal 5'-phosphate synthase pdxS subunit: pdxS (MI149_13100); pyridoxal 5'-phosphate synthase pdxT subunit: pdxT (MI149_13110).
O-Phospho-4-hydroxy-L-threonine => 4-Hydroxy-L-threonine. O-Phospho-4-hydroxy-L-threonine + H2O <=> 4-Hydroxy-L-threonine + Orthophosphate (R05086, EC 4.2.3.1). Catalysed by threonine synthase: MI149_16685, thrC (MI149_22410).
Pyridoxine <=> Pyridoxal. Pyridoxine + NADP+ <=> Pyridoxal + NADPH + H+ (R01708, EC 1.1.1.65). Catalysed by pyridoxine 4-dehydrogenase: MI149_10550.
Pyridoxine <=> Pyridoxal. Pyridoxine + Oxygen <=> Pyridoxal + Hydrogen peroxide (R01711, EC 1.4.3.5). Catalysed by pyridoxamine 5'-phosphate oxidase: pdxH.
Pyridoxamine phosphate => Pyridoxal phosphate. Pyridoxamine phosphate + H2O + Oxygen <=> Pyridoxal phosphate + Ammonia + Hydrogen peroxide (R00277, EC 1.4.3.5). Catalysed by pyridoxamine 5'-phosphate oxidase: pdxH.
Pyridoxamine <=> Pyridoxal. Pyridoxamine + H2O + Oxygen <=> Pyridoxal + Ammonia + Hydrogen peroxide (R01710, EC 1.4.3.5). Catalysed by pyridoxamine 5'-phosphate oxidase: pdxH.

Compounds on the reference map, across all species:
Pyridoxal phosphate; L-Glutamine; D-Ribose 5-phosphate; D-Glyceraldehyde 3-phosphate; Succinate semialdehyde; Pyridoxal; Glycolaldehyde; D-Erythrose 4-phosphate; Pyridoxine; Pyridoxamine; Pyridoxine phosphate; Pyridoxamine phosphate; 4-Pyridoxate; 4-Pyridoxolactone; 2-(Acetamidomethylene)succinate; 3-Hydroxy-2-methylpyridine-5-carboxylate; 4-Phospho-D-erythronate; 2-(Hydroxymethyl)-4-oxobutanoate; 3-Hydroxy-2-methylpyridine-4,5-dicarboxylate; 2-(Hydroxymethyl)-3-(acetamidomethylene)succinate; 3-Hydroxy-4-hydroxymethyl-2-methylpyridine-5-carboxylate; 2-Methyl-3-hydroxy-5-formylpyridine-4-carboxylate; Isopyridoxal; 5-Pyridoxolactone; 2-Oxo-3-hydroxy-4-phosphobutanoate; O-Phospho-4-hydroxy-L-threonine; 4-Hydroxy-L-threonine; 2-Amino-3-oxo-4-phosphonooxybutyrate; 3-Amino-2-oxopropyl phosphate

Modules complete in this genome:
Pyridoxal phosphate biosynthesis, R5P + glyceraldehyde-3P + glutamine => pyridoxal-P (M00916)

Related pathways:
Glycolysis / Gluconeogenesis; Pentose phosphate pathway; Glyoxylate and dicarboxylate metabolism; Butanoate metabolism; Thiamine metabolism
